Organism: Ictidomys tridecemlineatus
Source: Rat Genome Database Pathway Ontology annotations
Evidence codes: ISO sequence orthology

Genes annotated directly (27):
- Aim2 (absent in melanoma 2): ISO PMID:20303873
- Casp1 (caspase 1): ISO from PID; ISO PMID:19302047
- Il1a (interleukin 1 alpha): ISO from PID; ISO PMID:20081871
- Il1b (interleukin 1 beta): ISO from PID; ISO PMID:20081871
- Il1r1 (interleukin 1 receptor type 1): ISO from PID; ISO PMID:20081871; ISO PMID:20967881
- Il1r2 (interleukin 1 receptor type 2): ISO from PID; ISO PMID:20081871
- Il1rap (interleukin 1 receptor accessory protein): ISO PMID:20081871
- Il1rn (interleukin 1 receptor antagonist): ISO from PID; ISO PMID:20081871
- Irak1 (interleukin 1 receptor associated kinase 1): ISO from PID; ISO PMID:18535784
- Irak2 (interleukin 1 receptor associated kinase 2): ISO PMID:20086235
- Irak4 (interleukin 1 receptor associated kinase 4): ISO from PID; ISO PMID:18535784
- Map3k7 (mitogen-activated protein kinase kinase kinase 7): ISO from PID; ISO PMID:18535784
- Myd88 (MYD88 innate immune signal transduction adaptor): ISO from PID; ISO PMID:18535784
- Nlrp1 (NLR family pyrin domain containing 1): ISO PMID:20303873
- Nlrp3 (NLR family pyrin domain containing 3): ISO PMID:19302047
- Peli1 (pellino E3 ubiquitin protein ligase 1): ISO PMID:20086235
- Peli2 (pellino E3 ubiquitin protein ligase family member 2): ISO PMID:20086235
- Peli3 (pellino E3 ubiquitin protein ligase family member 3): ISO PMID:20086235
- Pycard (PYD and CARD domain containing): ISO PMID:19302047
- Sigirr (single Ig and TIR domain containing): ISO PMID:20081871
- Tab1 (TGF-beta activated kinase 1 (MAP3K7) binding protein 1): ISO from PID; ISO PMID:18535784
- Tab2 (TGF-beta activated kinase 1 (MAP3K7) binding protein 2): ISO from PID; ISO PMID:18535784
- Tab3 (TGF-beta activated kinase 1 (MAP3K7) binding protein 3): ISO PMID:18535784
- Tollip (toll interacting protein): ISO from PID; ISO PMID:18535784
- Traf6 (TNF receptor associated factor 6): ISO from PID; ISO PMID:18535784; ISO PMID:20967881
- Ube2n (ubiquitin conjugating enzyme E2 N): ISO from PID; ISO PMID:18535784
- Ube2v1 (ubiquitin conjugating enzyme E2 V1): ISO from PID; ISO PMID:18535784

Genes annotated directly: ISO from PID (17):
Pik3r1, Chuk, Map3k3, Ikbkg, Map2k6, Rela, Nfkb1, Mapk8, Pik3ca, Jun, Irak3, Sqstm1, Erc1, Ikbkb, Prkcz, Prkci, Ticam2

Pathway: interleukin-1 signaling pathway
Interleukin-1 signaling, primarily via interleukin-1beta, plays important roles in innate and adaptive immune responses. Binding of the processed cytokine to its receptor allows for the recruitment of several accessory and adaptor proteins leading to the activation of NF-kappaB and MAPK signaling cascades. A natural receptor antagonist and a decoy receptor act as regulators of interleukin-1alpha and beta.
Identifier: PW:0000883
Parent terms: is a interleukin-1 family mediated signaling pathway; is a pro-inflammatory cytokine mediated pathway
